Organism: Gossypium hirsutum
Source: MapMan bin assignment (PLAZA 5.0)

Proteolytic component ClpP2 (3):
Gohir.A12G222000, Gohir.D12G224500, Gohir.A08G174700

Chaperone component ClpX (8):
Gohir.A05G109900, Gohir.A08G228500, Gohir.A09G184600, Gohir.A12G249900, Gohir.D05G110200, Gohir.D08G248800, Gohir.D09G179500, Gohir.D12G250700

MapMan bin: Protein homeostasis > proteolysis > serine-type peptidase activities > mitochondrion Clp-type protease complex
Identifier: 19.4.2.8
Parent bin: Protein homeostasis > proteolysis > serine-type peptidase activities
Child terms with annotated genes: Protein homeostasis > proteolysis > serine-type peptidase activities > mitochondrion Clp-type protease complex > proteolytic component ClpP2 (3); Protein homeostasis > proteolysis > serine-type peptidase activities > mitochondrion Clp-type protease complex > chaperone component ClpX (8)
